Minicystis-rosea (paromita98/RECONSTRUCTION-OF-GENOME-SCALE-METABOLIC-MODEL): lactose and galactose degradation I
Organism: Minicystis rosea
3 reactions and 2 genes.

1. ATP:D-tagatose-6-phosphate 1-phosphotransferase (rxn02314_c0), EC 2.7.1.11
   ATP + D-Tagatose 6-phosphate => H+ + ADP + D-Tagatose 1,6-biphosphate  (cytosol)
   Genes: NZ_CP016211_1_8790192_8789083

2. D-tagatose 1,6-bisphosphate D-glyceraldehyde-3-phosphate-lyase (glycerone-phosphate-forming) (rxn00787_c0), EC 4.1.2.40
   D-Tagatose 1,6-biphosphate <=> Glycerone-phosphate + Glyceraldehyde3-phosphate  (cytosol)

3. Lactose 6-phosphate 6-phosphogalactohydrolase (rxn02332_c0), EC 3.2.1.85
   H2O + Lactose-6-phosphate => beta-D-Glucose + 6-Phospho-D-galactose  (cytosol)
   Genes: NZ_CP016211_1_3885884_3887236